Path2Models BMID000000140520: Glycolysis / Gluconeogenesis
Organism: Medicago truncatula
40 reactions and 85 genes.
The model assigns no subsystems; reactions are grouped by the KEGG pathway of their KEGG reaction, so a group may be only a fragment of its pathway. Arrows are two-way because the pipeline did not curate directions.

1. D-fructose-1,6-bisphosphate D-glyceraldehyde-3-phosphate-lyase (glycerone-phosphate-forming) (MNXR2184_i), EC 4.1.2.13
   D-fructofuranose 1,6-bisphosphate(4-) <=> D-glyceraldehyde 3-phosphate + glycerone phosphate  (intracellular)
   Genes: MTR_4g071860 or MTR_4g071880 or MTR_5g096670

2. D-glyceraldehyde-3-phosphate:NAD+ oxidoreductase (phosphorylating) (MNXR2549_i), EC 1.2.1.12, 1.2.1.13, 1.2.1.59
   H(+) + NADH(2-) + 3-phosphonato-D-glyceroyl phosphate(4-) <=> D-glyceraldehyde 3-phosphate + NAD(+) + phosphate  (intracellular)
   Genes: MTR_2g065470 or MTR_3g085850 or MTR_3g115920 or MTR_7g084800

3. D-glyceraldehyde-3-phosphate:NADP+ oxidoreductase (phosphorylating) (MNXR2550_i), EC 1.2.1.13, 1.2.1.59
   H(+) + 3-phosphonato-D-glyceroyl phosphate(4-) + NADPH <=> NADP(+) + D-glyceraldehyde 3-phosphate + phosphate  (intracellular)
   Genes: MTR_3g115920 or MTR_7g084800 or MTR_2g065470 or MTR_3g085850

4. Acetaldehyde:NADP+ oxidoreductase (MNXR658_i), EC 1.2.1.3, 1.2.1.4, 1.2.1.5
   H2O + NADP(+) + acetaldehyde <=> 2 H(+) + acetate + NADPH  (intracellular)
   Genes: MTR_2g042330 or MTR_2g097950 or MTR_3g088150 or MTR_4g107040 or MTR_8g076480 or MTR_8g094600

5. Acetaldehyde:NAD+ oxidoreductase (MNXR657_i), EC 1.17.1.4, 1.2.1.18, 1.2.1.19, 1.2.1.21, 1.2.1.22, 1.2.1.24, 1.2.1.28, 1.2.1.3, 1.2.1.31, 1.2.1.32, 1.2.1.36, 1.2.1.39, 1.2.1.41, 1.2.1.46, 1.2.1.47, 1.2.1.48, 1.2.1.5, 1.2.1.69, 1.2.1.8, 1.5.1.12
   H2O + acetaldehyde + NAD(+) <=> 2 H(+) + NADH(2-) + acetate  (intracellular)
   Genes: MTR_2g042330 or MTR_2g097950 or MTR_3g088150 or MTR_4g107040 or MTR_8g076480 or MTR_8g094600

6. Acetate:CoA ligase (AMP-forming) (MNXR453_i), EC 6.2.1.1
   diphosphate(3-) + AMP + acetyl-CoA(4-) <=> CoA + acetate + ATP  (intracellular)
   Genes: MTR_7g084850

7. Acetate:CoA ligase (ADP-forming) (MNXR9724_i), EC 6.2.1.13
   CoA + acetate + ATP <=> acetyl-CoA(4-) + ADP + phosphate  (intracellular)
   Genes: MTR_7g084850

8. acetyl-CoA:enzyme N6-(dihydrolipoyl)lysine S-acetyltransferase (MNXR15075_i), EC 2.3.1.12
   dihydrolipoylprotein + acetyl-CoA(4-) <=> CoA + [Dihydrolipoyllysine-residue acetyltransferase] S-acetyldihydrolipoyllysine  (intracellular)
   Genes: MTR_8g018770 or MTR_2g015560 or MTR_2g034580 or MTR_3g076630 or MTR_4g017200 or MTR_4g121880 or MTR_5g036600 or MTR_7g005380 or MTR_7g069540 or MTR_8g062670

9. R03270 (MNXR59470_i), EC 1.2.4.1
   H(+) + [Dihydrolipoyllysine-residue acetyltransferase] S-acetyldihydrolipoyllysine + Thiamine diphosphate <=> 2-Hydroxyethyl-ThPP + Enzyme N6-(lipoyl)lysine  (intracellular)
   Genes: MTR_3g076630 or MTR_5g036600 or MTR_7g005380 or MTR_8g062670 or MTR_2g015560 or MTR_2g034580 or MTR_4g017200 or MTR_4g121880 or MTR_7g069540 or MTR_8g018770

10. R00755 (MNXR59183_i), EC 4.1.1.1
   H(+) + acetaldehyde + Thiamine diphosphate <=> 2-Hydroxyethyl-ThPP  (intracellular)
   Genes: MTR_2g015560 or MTR_4g017200 or MTR_7g069540

11. pyruvate:thiamin diphosphate acetaldehydetransferase (decarboxylating) (MNXR59103_i), EC 1.2.4.1, 2.2.1.6, 4.1.1.1
   H(+) + H(+) + pyruvate + Thiamine diphosphate <=> CO(2) + 2-Hydroxyethyl-ThPP  (intracellular)
   Genes: MTR_2g015560 or MTR_4g017200 or MTR_7g069540 or MTR_3g076630 or MTR_5g036600 or MTR_7g005380 or MTR_8g062670 or MTR_2g013120 or MTR_3g099190 or MTR_8g088600 or MTR_2g034580 or MTR_4g121880 or MTR_8g018770

12. ATP:oxaloacetate carboxy-lyase (transphosphorylating;phosphoenolpyruvate-forming) (MNXR4383_i), EC 4.1.1.49
   CO(2) + ADP + phosphoenolpyruvate <=> ATP + oxaloacetate  (intracellular)
   Genes: MTR_5g030620 or MTR_1g094010 or MTR_2g076670 or MTR_2g092930 or MTR_4g079860

13. GTP:oxaloacetate carboxy-lyase (adding GTP;phosphoenolpyruvate-forming) (MNXR55831_i), EC 4.1.1.32
   H(+) + oxaloacetate + GTP <=> CO(2) + GDP(2-) + phosphoenolpyruvate  (intracellular)
   Genes: MTR_1g094010 or MTR_2g076670 or MTR_2g092930 or MTR_4g079860 or MTR_5g030620

14. pyruvate:ferredoxin 2-oxidoreductase (CoA-acetylating) (MNXR56605_i), EC 1.2.7.-, 1.2.7.1
   H(+) + CO(2) + reduced ferredoxin + acetyl-CoA(4-) <=> CoA + oxidized ferredoxin + pyruvate  (intracellular)
   Genes: MTR_2g034580 or MTR_3g076630 or MTR_4g121880 or MTR_5g036600 or MTR_7g005380 or MTR_8g018770 or MTR_8g062670

15. (S)-Lactate:NAD+ oxidoreductase (MNXR3215_i), EC 1.1.1.27
   H(+) + NADH(2-) + pyruvate <=> (S)-lactate + NAD(+)  (intracellular)
   Genes: MTR_4g101130 or MTR_5g012390

16. ethanol:NAD+ oxidoreductase (MNXR648_i), EC 1.1.1.1, 1.1.1.6, 1.1.1.71, 1.1.1.78
   H(+) + NADH(2-) + acetaldehyde <=> ethanol + NAD(+)  (intracellular)
   Genes: MTR_3g079180 or MTR_3g089940 or MTR_3g099460 or MTR_5g087710 or MTR_7g068320 or MTR_7g099040

17. Ethanol:NADP+ oxidoreductase (MNXR649_i), EC 1.1.1.1, 1.1.1.184, 1.1.1.191, 1.1.1.2, 1.1.1.21, 1.1.1.215, 1.1.1.263, 1.1.1.265, 1.1.1.283, 1.1.1.71, 1.1.1.72, 1.1.1.79, 1.1.1.91
   H(+) + NADPH + acetaldehyde <=> ethanol + NADP(+)  (intracellular)
   Genes: MTR_3g079180 or MTR_3g089940 or MTR_3g099460 or MTR_5g087710 or MTR_7g068320 or MTR_7g099040

18. ethanol:cytochrome c oxidoreductase (MNXR59803_i), EC 1.1.2.8
   2 H(+) + 2 ferrocytochrome c + acetaldehyde <=> 2 ferricytochrome c + ethanol  (intracellular)
   Genes: MTR_3g079180 or MTR_3g089940 or MTR_3g099460 or MTR_5g087710 or MTR_7g068320 or MTR_7g099040

19. ethanol:cytochrome c oxidoreductase (MNXR61040_i), EC 1.1.2.7
   2 H(+) + 2 a reduced cytochrome cL + acetaldehyde <=> ethanol + 2 Cytochrome cL  (intracellular)
   Genes: MTR_3g079180 or MTR_3g089940 or MTR_3g099460 or MTR_5g087710 or MTR_7g068320 or MTR_7g099040

20. enzyme N6-(dihydrolipoyl)lysine:NAD+ oxidoreductase (MNXR60456_i), EC 1.8.1.4
   H(+) + NADH(2-) + Enzyme N6-(lipoyl)lysine <=> dihydrolipoylprotein + NAD(+)  (intracellular)
   Genes: MTR_2g034580 or MTR_4g121880 or MTR_2g006820 or MTR_5g093300 or MTR_7g023770 or MTR_3g096390 or MTR_4g021470 or MTR_2g015560 or MTR_3g076630 or MTR_4g017200 or MTR_5g036600 or MTR_7g005380 or MTR_7g069540 or MTR_8g018770 or MTR_8g062670

21. ATP:pyruvate 2-O-phosphotransferase (MNXR4545_i), EC 2.7.1.40
   pyruvate + ATP <=> H(+) + ADP + phosphoenolpyruvate  (intracellular)
   Genes: MTR_1g061630 or MTR_1g099360 or MTR_4g083330 or MTR_4g083340 or MTR_5g014140 or MTR_7g100760 or MTR_4g104030

22. 2-phospho-D-glycerate hydro-lyase (phosphoenolpyruvate-forming) (MNXR1898_i), EC 4.2.1.11
   H2O + phosphoenolpyruvate <=> 2-phospho-D-glycerate  (intracellular)
   Genes: MTR_5g096970 or MTR_6g060570

23. 2-Phospho-D-glycerate 2,3-phosphomutase (MNXR4195_i), EC 5.4.2.1, 5.4.2.4
   3-phospho-D-glycerate <=> 2-phospho-D-glycerate  (intracellular)
   Genes: MTR_145s0008 or MTR_4g055260 or MTR_7g074570 or MTR_8g079760 or MTR_8g079780

24. ITP:oxaloacetate carboxy-lyase (adding ITP; phosphoenolpyruvate-forming) (MNXR57656_i), EC 4.1.1.32, 4.1.1.49
   H(+) + CO(2) + phosphoenolpyruvate + IDP <=> ITP(3-) + oxaloacetate  (intracellular)
   Genes: MTR_1g094010 or MTR_2g076670 or MTR_2g092930 or MTR_4g079860 or MTR_5g030620

25. ATP:D-fructose-6-phosphate 1-phosphotransferase (MNXR39694_i), EC 2.7.1.11
   H(+) + D-fructofuranose 1,6-bisphosphate(4-) + ADP <=> ATP + beta-D-fructofuranose 6-phosphate(2-)  (intracellular)
   Genes: MTR_091s0008 or MTR_1g090300 or MTR_5g032570 or MTR_6g090130 or MTR_8g069040 or MTR_8g102190 or MTR_113s0012 or MTR_2g008030 or MTR_4g093620

26. D-Fructose-1,6-bisphosphate 1-phosphohydrolase (MNXR39683_i), EC 3.1.3.11
   H2O + D-fructofuranose 1,6-bisphosphate(4-) <=> beta-D-fructofuranose 6-phosphate(2-) + phosphate  (intracellular)
   Genes: MTR_113s0012 or MTR_2g008030 or MTR_4g093620 or MTR_091s0008 or MTR_1g090300 or MTR_5g032570 or MTR_6g090130 or MTR_8g069040 or MTR_8g102190

27. alpha-D-Glucose 6-phosphate ketol-isomerase (MNXR35757_i), EC 5.3.1.9
   beta-D-fructofuranose 6-phosphate(2-) <=> alpha-D-glucose 6-phosphate(2-)  (intracellular)
   Genes: MTR_5g065880 or MTR_6g009330

28. alpha-D-Glucose 1-phosphate 1,6-phosphomutase (MNXR34277_i), EC 5.4.2.10, 5.4.2.2, 5.4.2.5, 5.4.2.6, 5.4.2.8
   alpha-D-glucose 6-phosphate(2-) <=> alpha-D-glucose 1-phosphate(2-)  (intracellular)
   Genes: MTR_1g102010 or MTR_8g104540

29. alpha-D-Glucose 6-phosphate ketol-isomerase (MNXR6501_i), EC 5.1.3.15, 5.3.1.9
   alpha-D-glucose 6-phosphate(2-) <=> beta-D-glucose 6-phosphate(2-)  (intracellular)
   Genes: MTR_5g065880 or MTR_6g009330 or MTR_2g036810 or MTR_4g005740 or MTR_4g092780 or MTR_5g009670 or MTR_5g020640

30. D-glucose-6-phosphate aldose-ketose-isomerase (MNXR31472_i), EC 5.3.1.9
   beta-D-fructofuranose 6-phosphate(2-) <=> beta-D-glucose 6-phosphate(2-)  (intracellular)
   Genes: MTR_5g065880 or MTR_6g009330

31. ATP:beta-D-glucose 6-phosphotransferase (MNXR5673_i), EC 2.7.1.1, 2.7.1.2
   H(+) + beta-D-glucose 6-phosphate(2-) + ADP <=> beta-D-glucose + ATP  (intracellular)
   Genes: MTR_1g025140 or MTR_5g009000 or MTR_8g014530 or MTR_8g102460

32. D-glucose 1-epimerase (MNXR6549_i), EC 5.1.3.3
   beta-D-glucose <=> alpha-D-glucose  (intracellular)
   Genes: MTR_6g069630 or MTR_7g009930

33. ATP:alpha-D-glucose 6-phosphotransferase (MNXR14890_i), EC 2.7.1.1, 2.7.1.2
   H(+) + alpha-D-glucose 6-phosphate(2-) + ADP <=> ATP + alpha-D-glucose  (intracellular)
   Genes: MTR_1g025140 or MTR_5g009000 or MTR_8g014530 or MTR_8g102460

34. alpha-D-Glucose 6-phosphate phosphohydrolase (MNXR14892_i), EC 3.1.3.9
   H2O + alpha-D-glucose 6-phosphate(2-) <=> phosphate + alpha-D-glucose  (intracellular)
   Genes: MTR_1g025140 or MTR_5g009000 or MTR_8g014530 or MTR_8g102460

35. Polyphosphate:D-glucose 6-phosphotransferase (MNXR14977_i), EC 2.7.1.63
   an oligophosphate + alpha-D-glucose <=> an oligophosphate + alpha-D-glucose 6-phosphate(2-)  (intracellular)
   Genes: MTR_1g025140 or MTR_5g009000 or MTR_8g014530 or MTR_8g102460

36. Polyphosphate:D-glucose 6-phosphotransferase (MNXR14975_i), EC 2.7.1.63
   beta-D-glucose + an oligophosphate <=> an oligophosphate + beta-D-glucose 6-phosphate(2-)  (intracellular)
   Genes: MTR_1g025140 or MTR_5g009000 or MTR_8g014530 or MTR_8g102460

37. ADP:D-glucose 6-phosphotransferase (MNXR18585_i), EC 2.7.1.147
   H(+) + AMP + beta-D-glucose 6-phosphate(2-) <=> beta-D-glucose + ADP  (intracellular)
   Genes: MTR_1g025140 or MTR_5g009000 or MTR_8g014530 or MTR_8g102460

38. ADP:D-glucose 6-phosphotransferase (MNXR18584_i), EC 2.7.1.147
   H(+) + AMP + alpha-D-glucose 6-phosphate(2-) <=> ADP + alpha-D-glucose  (intracellular)
   Genes: MTR_1g025140 or MTR_5g009000 or MTR_8g014530 or MTR_8g102460

39. ADP:D-fructose-6-phosphate 1-phosphotransferase (MNXR39702_i), EC 2.7.1.146
   H(+) + AMP + D-fructofuranose 1,6-bisphosphate(4-) <=> ADP + beta-D-fructofuranose 6-phosphate(2-)  (intracellular)
   Genes: MTR_091s0008 or MTR_113s0012 or MTR_1g090300 or MTR_2g008030 or MTR_4g093620 or MTR_5g032570 or MTR_6g090130 or MTR_8g069040 or MTR_8g102190

40. ATP:3-phospho-D-glycerate 1-phosphotransferase (MNXR4189_i), EC 2.7.2.3
   3-phosphonato-D-glyceroyl phosphate(4-) + ADP <=> 3-phospho-D-glycerate + ATP  (intracellular)
   Genes: MTR_2g066110 or MTR_2g066120

Genes: MTR_4g071860, MTR_4g071880, MTR_5g096670, MTR_2g042330, MTR_2g097950, MTR_3g088150, MTR_4g107040, MTR_8g076480, MTR_8g094600, MTR_2g015560, MTR_4g017200, MTR_7g069540, MTR_3g079180, MTR_3g089940, MTR_3g099460, MTR_5g087710, MTR_7g068320, MTR_7g099040, MTR_3g076630, MTR_5g036600, MTR_7g005380, MTR_8g062670, MTR_2g013120, MTR_3g099190, MTR_8g088600, MTR_2g034580, MTR_4g121880, MTR_8g018770, MTR_4g101130, MTR_5g012390, MTR_1g061630, MTR_1g099360, MTR_4g083330, MTR_4g083340, MTR_5g014140, MTR_7g100760, MTR_4g104030, MTR_5g096970, MTR_6g060570, MTR_145s0008, MTR_4g055260, MTR_7g074570, MTR_8g079760, MTR_8g079780, MTR_2g065470, MTR_3g085850, MTR_3g115920, MTR_7g084800, MTR_091s0008, MTR_1g090300, MTR_5g032570, MTR_6g090130, MTR_8g069040, MTR_8g102190, MTR_113s0012, MTR_2g008030, MTR_4g093620, MTR_5g065880, MTR_6g009330, MTR_1g102010, MTR_8g104540, MTR_1g025140, MTR_5g009000, MTR_8g014530, MTR_8g102460, MTR_2g036810, MTR_4g005740, MTR_4g092780, MTR_5g009670, MTR_5g020640, MTR_6g069630, MTR_7g009930, MTR_2g006820, MTR_5g093300, MTR_7g023770, MTR_3g096390, MTR_4g021470, MTR_2g066110, MTR_2g066120, MTR_5g030620, MTR_1g094010, MTR_2g076670, MTR_2g092930, MTR_4g079860, MTR_7g084850